Glycine, serine, alanine, and threonine metabolism in Rheinheimera texasensis DSM 17496
Subsystem of EMBL GEMs Rheinheimera texasensis DSM 17496, a genome-scale metabolic model of Rheinheimera texasensis DSM 17496. It holds 3 reactions and 3 genes.
The model file names no subsystems; reactions are grouped by the subsystem or pathway that their identifiers have in BiGG, VMH, KEGG or MetaCyc, so a group may be only a fragment of its pathway.

- L-2-Amino-3-oxobutanoate + CoA -> Acetyl-CoA + Glycine in the cytosol. Glycine C acetyltransferase  irreversible (EC 2.3.1.37), encoded by WP_031568785.1.
- L-Allo-threonine -> Acetaldehyde + Glycine in the cytosol. L-allo-Threonine Aldolase (EC 4.1.2.5), encoded by WP_031564823.1 or WP_031565530.1.
- L-Threonine -> Acetaldehyde + Glycine in the cytosol. Threonine aldolase (EC 4.1.2.5), encoded by WP_031564823.1 or WP_031565530.1.

Genes: WP_031568785.1, WP_031564823.1, WP_031565530.1